A KEGG organism pathway
Organism: Protobothrops mucrosquamatus (Taiwan habu) (Eukaryotes > Animals > Reptiles > Squamata)
Genes are placed on KEGG's reference pathway by orthology. The organism may not use every step.

[Interactions and regulation (reference wiring, genes placed by orthology)]
ATM activates CHEK2 and 107299049 [TP53] by phosphorylation.
CHEK2 activates 107299049 [TP53] by phosphorylation.
107299049 [TP53] activates MDM2.
107299049 [TP53] induces expression of CDKN1A/107286965 [CDKN1A], SFN, RPRM, GADD45G group (GADD45G, GADD45B, GADD45A, 107302294 [GADD45]), GTSE1, PIDD1, 107292942 [TNFRSF10A_B]/114923592 [TNFRSF10A_B], 107282460 [BAX]/107282547 [BAX]/107295492 [BAX], PMAIP1, EI24, SHISA5, ZMAT3, 107290810 [SIAH1], IGFBP3, SERPINE1, THBS1, SERPINB5, DDB2, SESN1 group (SESN1, SESN3, SESN2, 107303281 [SESN1_3]), PTEN, TSC2, STEAP3, MDM2, COP1, CCNG1/CCNG2/107301995 [CCNG1], PPM1D, TP73, SIVA1 and AIFM2.
SFN inhibits the complex of CDK1 + CCNB1.
CDKN1A/107286965 [CDKN1A] inhibits the complex of CDK4/CDK6 + CCND1/CCND3 and the complex of CDK2 + CCNE2/CCNE1.
GADD45G group inhibits the complex of CDK1 + CCNB1.
SIVA1 inhibits BCL2.
BCL2 inhibits 107282460 [BAX]/107282547 [BAX]/107295492 [BAX].
107290810 [SIAH1] acts indirectly on 107282765 [CYC].
107282765 [CYC] activates CASP9.
CASP9 activates CASP3.
IGFBP3 inhibits IGF1.
ATR activates 107296402 [CHEK1]/107296403 [CHEK1] and 107299049 [TP53] by phosphorylation.
107296402 [CHEK1]/107296403 [CHEK1] activates 107299049 [TP53] by phosphorylation.
BID acts indirectly on 107282765 [CYC].
APAF1 activates CASP9.
MDM4 activates MDM2.
MDM4 inhibits 107299049 [TP53].
PPP1R13L inhibits 107299049 [TP53].

[Genes]
PTEN (107285111): phosphatidylinositol 3,4,5-trisphosphate 3-phosphatase and dual-specificity protein phosphatase PTEN [K01110; EC 3.1.3.16, 3.1.3.48, 3.1.3.67]
APAF1 (107290550): apoptotic protease-activating factor 1 [K02084]
CDK1 (107297330): cyclin-dependent kinase 1 [K02087; EC 2.7.11.22, 2.7.11.23]
CDK4 (107291540): cyclin-dependent kinase 4 [K02089; EC 2.7.11.22]
CDK6 (107283642): cyclin-dependent kinase 6 [K02091; EC 2.7.11.22]
107282460: apoptosis regulator BAX [K02159]
107282547: apoptosis regulator BAX-like [K02159]
107295492: apoptosis regulator BAX-like [K02159]
BCL2 (107283580): apoptosis regulator Bcl-2 [K02161]
CASP3 (107302670): caspase-3 [K02187; EC 3.4.22.56]
CDK2 (107287774): cyclin-dependent kinase 2 [K02206; EC 2.7.11.22]
107296402: serine/threonine-protein kinase Chk1 [K02216; EC 2.7.11.1]
107296403: serine/threonine-protein kinase Chk1-like [K02216; EC 2.7.11.1]
SERPINE1 (107285052): plasminogen activator inhibitor 1 [K03982]
CASP9 (107291376): caspase-9 [K04399; EC 3.4.22.62]
GADD45G (107290157): growth arrest and DNA damage-inducible protein GADD45 gamma [K04402]
GADD45B (107296840): growth arrest and DNA damage-inducible protein GADD45 beta [K04402]
GADD45A (107299406): growth arrest and DNA damage-inducible protein GADD45 alpha [K04402]
107302294: growth arrest and DNA damage-inducible protein GADD45 beta-like [K04402]
107299049: cellular tumor antigen p53-like [K04451]
CCND1 (107285821): G1/S-specific cyclin-D1 [K04503]
107290810: E3 ubiquitin-protein ligase SIAH1 [K04506; EC 2.3.2.27]
107292942: tumor necrosis factor receptor superfamily member 10A/B [K04722]
114923592: tumor necrosis factor receptor superfamily member 10A/B [K04722]
BID (107292278): BH3-interacting domain death agonist [K04726]
ATM (107284835): LOW QUALITY PROTEIN: serine-protein kinase ATM [K04728; EC 2.7.11.1]
IGF1 (107289460): insulin-like growth factor I [K05459]
CCNB1 (107300638): G2/mitotic-specific cyclin-B1 [K05868]
107286965: cyclin-dependent kinase inhibitor 1 [K06625]
CDKN1A (107287054): cyclin-dependent kinase inhibitor 1 [K06625]
CCNE2 (107289143): G1/S-specific cyclin-E2 [K06626]
CCNE1 (107292735): G1/S-specific cyclin-E1 [K06626]
ATR (107292039): serine/threonine-protein kinase ATR [K06640; EC 2.7.11.1]
CHEK2 (107287280): serine/threonine-protein kinase Chk2 [K06641; EC 2.7.11.1]
MDM2 (107284408): E3 ubiquitin-protein ligase Mdm2 isoform X1 [K06643; EC 2.3.2.27]
SFN (107289897): stratifin [K06644]
TSC2 (107302611): tuberin [K07207]
107282765: cytochrome c [K08738]
MDM4 (107302982): protein Mdm4 [K10127]
RPRM (107287993): reprimo, TP53-dependent G2 arrest mediator candidate [K10128]
GTSE1 (107294523): G-2 and S-phase expressed protein 1 [K10129]
PIDD1 (107283894): p53-induced death domain-containing protein 1 [K10130]
PMAIP1 (107290866): phorbol-12-myristate-13-acetate-induced protein 1 [K10131]
EI24 (107296404): etoposide-induced 2.4 mRNA [K10134]
SHISA5 (107293195): protein shisa-5 [K10135]
ZMAT3 (107285703): zinc finger, matrin type 3 [K10137]
IGFBP3 (107295282): LOW QUALITY PROTEIN: insulin-like growth factor-binding protein 3 [K10138]
SERPINB5 (107283584): serpin B5 [K10139]
DDB2 (107289836): DNA damage-binding protein 2 [K10140]
SESN1 (107292241): sestrin 1/3 [K10141]
SESN3 (107295230): sestrin 1/3 [K10141]
107303281: sestrin 1/3 [K10141]
STEAP3 (107297606): metalloreductase STEAP3 [K10142; EC 1.16.1.-]
COP1 (107289717): E3 ubiquitin-protein ligase COP1 [K10143; EC 2.3.2.27]
CCNG1 (107293585): cyclin G1 [K10145]
107301995: cyclin G1 [K10145]
CCNG2 (107287828): cyclin G2 [K10146]
PPM1D (107296467): protein phosphatase 1D [K10147; EC 3.1.3.16]
TP73 (107290028): tumor protein p73 [K10148]
CCND3 (107293964): G1/S-specific cyclin-D3 [K10152]
THBS1 (107296464): thrombospondin-1 [K16857]
GORAB (107302871): RAB6-interacting Golgin [K19748]
SESN2 (107287451): sestrin 2 [K20394]
SIVA1 (107302436): apoptosis regulatory protein Siva [K22744]
AIFM2 (107285433): apoptosis-inducing factor 2 [K22745]
PPP1R13L (107291636): RelA-associated inhibitor [K27356]

Name of this pathway: p53 signaling pathway - Protobothrops mucrosquamatus (Taiwan habu)
KEGG pathway pmur04115
Class: Cellular Processes > Cell growth and death

p53 activation is induced by a number of stress signals, including DNA damage, oxidative stress and activated oncogenes. The p53 protein is employed as a transcriptional activator of p53-regulated genes. This results in three major outputs; cell cycle arrest, cellular senescence or apoptosis. Other p53-regulated gene functions communicate with adjacent cells, repair the damaged DNA or set up positive and negative feedback loops that enhance or attenuate the functions of the p53 protein and integrate these stress responses with other signal transduction pathways.
